Protein translocation > chloroplast > thylakoid membrane Sec1 translocation system
Zoysia japonica ssp. nagirizaki, MapMan bin assignment (PLAZA 5.0)

Identifier: 23.1.5
Parent bin: Protein translocation > chloroplast
Child terms with annotated genes: Protein translocation > chloroplast > thylakoid membrane Sec1 translocation system > component SecA1 (1); Protein translocation > chloroplast > thylakoid membrane Sec1 translocation system > component SecY1 (1)

Protein translocation > chloroplast > thylakoid membrane Sec1 translocation system > component SecA1 (1):
Zjn_sc00005.1.g01830.1.sm.mkhc

Protein translocation > chloroplast > thylakoid membrane Sec1 translocation system > component SecY1 (1):
Zjn_sc00110.1.g00610.1.sm.mkhc
